Organism: Actinokineospora alba. Proteins placed by automatic annotation (unreviewed entries).

Sub-pathway: L-tryptophan from chorismate
Step 1 of 5: anthranilate synthase (EC 4.1.3.27). Genes: trpE (SAMN05192558_10594, A0A1H0MWY0)
  chorismate + L-glutamine = anthranilate + pyruvate + L-glutamate + H(+) [RHEA:21732]
Step 2 of 5: anthranilate phosphoribosyltransferase (EC 2.4.2.18). Genes: trpD (SAMN05192558_103159, A0A1H0JPJ5)
  N-(5-phospho-beta-D-ribosyl)anthranilate + diphosphate = 5-phospho-alpha-D-ribose 1-diphosphate + anthranilate [RHEA:11768]
Step 3 of 5: phosphoribosylanthranilate isomerase (EC 5.3.1.24). Genes: trpF (SAMN05192558_102236, A0A1H0HS48), trpF (SAMN05192558_104454, A0A1H0M8E5), trpF (SAMN05192558_107320, A0A1H0R7S5)
  N-(5-phospho-beta-D-ribosyl)anthranilate = 1-(2-carboxyphenylamino)-1-deoxy-D-ribulose 5-phosphate [RHEA:21540]
Step 4 of 5: indole-3-glycerol-phosphate synthase (EC 4.1.1.48). Genes: SAMN05192558_104455 (A0A1H0M8U4), trpC (SAMN05192558_10596, A0A1H0MWZ5), SAMN05192558_107319 (A0A1H0R665)
  1-(2-carboxyphenylamino)-1-deoxy-D-ribulose 5-phosphate + H(+) = (1S,2R)-1-C-(indol-3-yl)glycerol 3-phosphate + CO2 + H2O [RHEA:23476]
Step 5 of 5: tryptophan synthase (EC 4.2.1.20). Genes: SAMN05192558_104451 (A0A1H0M7W8), trpB (SAMN05192558_10597, A0A1H0MWX5), trpA (SAMN05192558_10598, A0A1H0MX71), trpB (SAMN05192558_10728, A0A1H0QL92), trpB (SAMN05192558_107179, A0A1H0QWK1), trpA (SAMN05192558_107178, A0A1H0QXX7), trpA (SAMN05192558_107325, A0A1H0R6N3)
  (1S,2R)-1-C-(indol-3-yl)glycerol 3-phosphate + L-serine = D-glyceraldehyde 3-phosphate + L-tryptophan + H2O [RHEA:10532]

Pathway: L-tryptophan biosynthesis (amino-acid biosynthesis) in Actinokineospora alba.
